# beta-Alanine metabolism - Acinetobacter bouvetii
KEGG pathway abou00410
Organism: Acinetobacter bouvetii (Prokaryotes > Bacteria > other Gammaproteobacteria > Acinetobacter)
Projected from a reference pathway through KEGG orthologs, so not all of it need apply to this organism.
Class: Metabolism > Metabolism of other amino acids

Reactions
Propenoyl-CoA <=> 3-Hydroxypropionyl-CoA. 3-Hydroxypropionyl-CoA <=> Propenoyl-CoA + H2O (R03045, EC 4.2.1.17). Catalysed by 3-hydroxyacyl-CoA dehydrogenase / enoyl-CoA hydratase / 3-hydroxybutyryl-CoA epimerase: ACBO_25290; 3-hydroxyacyl-CoA dehydrogenase / enoyl-CoA hydratase / 3-hydroxybutyryl-CoA epimerase / enoyl-CoA isomerase: fadB (ACBO_28880).
beta-Alanine => Pantothenate. ATP + (R)-Pantoate + beta-Alanine <=> AMP + Diphosphate + Pantothenate (R02473, EC 6.3.2.1). Catalysed by pantoate--beta-alanine ligase: panC (ACBO_26060).
L-Aspartate => beta-Alanine. L-Aspartate <=> beta-Alanine + CO2 (R00489, EC 4.1.1.11). Catalysed by aspartate 1-decarboxylase: panD (ACBO_08720).
1,3-Diaminopropane => 3-Aminopropanal. 1,3-Diaminopropane + Oxygen + H2O <=> 3-Aminopropanal + Ammonia + Hydrogen peroxide (R03139, EC 1.4.3.21). Catalysed by primary-amine oxidase: tynA (ACBO_09500).
